Organism: Allium sativum
Source: MapMan bin assignment (PLAZA 5.0)

Genes assigned to this bin (4):
Asa0G01405, Asa0G04211, Asa4G03654, Asa5G03657

MapMan bin: Protein biosynthesis > aminoacyl-tRNA synthetase activities > tyrosine-tRNA ligase
Identifier: 17.2.21
Parent bin: Protein biosynthesis > aminoacyl-tRNA synthetase activities
